AMP biosynthesis via salvage pathway in Oceaniradius stylonematis

Class: Purine metabolism. Proteins placed by automatic annotation (unreviewed entries).

Sub-pathway: AMP from ADP
Step 1 of 1: adenylate kinase (EC 2.7.4.3). Genes: adk (DEM25_001450, A0A3A8AMX3)
  AMP + ATP = 2 ADP [RHEA:12973]

Sub-pathway: AMP from adenine
Step 1 of 1: adenine phosphoribosyltransferase (EC 2.4.2.7). Genes: apt (DEM25_015030, A0A3A8A6H6)
  AMP + diphosphate = 5-phospho-alpha-D-ribose 1-diphosphate + adenine [RHEA:16609]
